KBase model GCF_000022885.2: Inositol phosphate metabolism
Organism: Edwardsiella ictaluri 93-146
5 reactions and 4 genes.
The model file names no subsystems; reactions are grouped by the subsystem or pathway that their identifiers have in BiGG, VMH, KEGG or MetaCyc, so a group may be only a fragment of its pathway.

1. 1D-myo-Inositol 1-phosphate phosphohydrolase (rxn00881_c0), EC 3.1.3.25
   H2O + Inositol 1-phosphate → Phosphate + L-Inositol  (cytosol)
   Genes: NT01EI_RS13930
   KEGG R01185

2. 1D-myo-Inositol 4-phosphate phosphohydrolase (rxn00882_c0), EC 3.1.3.25
   H2O + Inositol 4-phosphate → Phosphate + L-Inositol  (cytosol)
   Genes: NT01EI_RS13930
   KEGG R01186

3. 2,4,6/3,5-Pentahydroxycyclohexanone hydro-lyase (rxn02007_c0), EC 4.2.1.44
   2-Inosose → H2O + DKDI  (cytosol)
   Genes: NT01EI_RS09305
   KEGG R02782

4. 3D-(3,5/4)-Trihydroxycyclohexane-1,2-dione acylhydrolase (decyclizing) (rxn12147_c0), EC 3.7.1.-, 3.7.1.22
   H2O + DKDI → H+ + 5-Deoxy glucuronic acid  (cytosol)
   Genes: NT01EI_RS09340
   KEGG R08603

5. 5-Deoxy-glucuranate isomerase (rxn12146_c0), EC 5.3.1.-
   5-Deoxy glucuronic acid ⇌ DKH  (cytosol)
   Genes: NT01EI_RS09300
   KEGG R08503

Genes: NT01EI_RS13930, NT01EI_RS09300, NT01EI_RS09305, NT01EI_RS09340